# pyrimidine degradation pathway

Organism: Canis lupus familiaris
Source: Rat Genome Database Pathway Ontology annotations
Evidence codes: ISO sequence orthology

Those enzymatic reactions involved in the degradation of pyrimidines.

Genes annotated directly (1):
- DPYS (dihydropyrimidinase): ISO PMID:8307005

Identifier: PW:0000864
Parent terms: is a pyrimidine metabolic pathway
